IMP biosynthesis via salvage pathway in Leptospira sarikeiensis

Class: Purine metabolism. Proteins placed by automatic annotation (unreviewed entries).

Sub-pathway: IMP from hypoxanthine
Step 1 of 1: hypoxanthine phosphoribosyltransferase (EC 2.4.2.8). Genes: hpt (EHQ64_14520, A0A4R9K6N8)
  GMP + diphosphate = guanine + 5-phospho-alpha-D-ribose 1-diphosphate [RHEA:25424]
  IMP + diphosphate = hypoxanthine + 5-phospho-alpha-D-ribose 1-diphosphate [RHEA:17973]
